methylsalicylate degradation

Organism: Eucalyptus grandis
Source: EgrandisCyc enzyme list, placed on PMN pathways by enzyme name (computationally predicted pathway/genome database)

Identifier: PWY18C3-24
Pathway class: Metabolic Clusters; Phenylpropanoid Derivative Degradation
Linked pathways: methylsalicylate -> methylsalicylate biosynthesis
Expected taxonomic range: Magnoliopsida
Expected taxonomic range: Magnoliopsida
References: PMID 2088175, 11459065, 7858199, 17746925, 9489012, 12297650, 18631626, 8758979, 8624439, 17108957, 15337097, 17834449, 12837250, 22785561, 22699612, 19820324, 21535470, 25584724, 27303403, 20687805, 19131332, 17916738, 14673096, 12223676, 15668381, 20621100

Summary (from the reference record of this pathway):
The conversion of methylsalicylate to salicylate is part of the systemic acquired resistance (SAR) in plants. Plant defense is based on the interaction between pathogen and host on the molecular level, often referred to as gene-for-gene interaction [PMID 2088175] which elicits a response such as ion flux changes, increased production of reactive oxygen species (ROS) or the release/production of salicylate, nitric oxide and increased expression of pathogen related (PR) genes [PMID 11459065]. The hydroxybenzoate salicylate has been recognized as a stress hormone that functions as a signal in the SAR pathway in plants [PMID 7858199]. It has been proposed to be involved in the activation of plant defensive actions at both the infection as well as distal, uninfected sites, hence acting systemically. Plants attacked by pathogens often accumulate high amounts of salicylate [PMID 17746925]. Salicylate can be metabolized in plants in various ways and may occur as a methylated [PMID 9489012] (see methylsalicylate biosynthesis) or glucose conjugated compound [PMID 12297650] (compare also with phenylpropanoid volatiles glycoconjugation (tomato)). The expression of pathogen related (PR) genes in tobacco when infected with the tobacco mosaic virus (TMV) is similar to PR gene expressions after treatment with exogenous salicylate [PMID 18631626]. At the same time levels of methylsalicylate rise up in response to pathogen invasion. Aside from pathogen infections systemic acquired resistance (SAR) has been reported to be induced by a number of chemicals such as the above mentioned salicylate but also the synthetic compound acibenzolar-S-methyl [PMID 8758979] and at least for local resistance 2,2,2,2'-tetra-fluoroacetophenone [PMID 20687805, 19131332]. The former is widely used in agriculture because of its low toxicological impact on plants compared to commercially used pesticides [PMID 8624439]. The plant immune system is fine-tuned to attacks of pathogens and may respond directly or indirectly in various ways, for instance in form of a hypersensitive response (HR) [PMID 17108957]. There are still many open questions regarding the SAR immune response in plants but a clearer picture of the process has been obtained over the last years (reviewed in [PMID 7858199]). Although salicylate has been reported to be involved in many developmental processes in plants including thermogenesis [PMID 17834449] and stresses of biotic or abiotic nature the main focus of research was upon its role in plant immune responses and respective signaling pathways. The mechanism through which salicylate operates in the SAR immune response appears to be via methylsalicylate, which functions as a mobile signal in the phloem [PMID 17916738] and is re-converted to salicylate at the target issues by the action of the methylsalicylate esterase. The released salicylate then initiates the SAR response and induces the expression of NPR genes [PMID 15337097]. The latter, particularly NPR1 might be induced via redox changes [PMID 12837250] and has also been shown to interact with other NPR genes [PMID 22785561, 22699612]. However, not all immune responses in plants are upregulated in the same way. Some defense related pathways are responsive to salicylate but independent of NPR1 [PMID 19820324, 21535470]. Consequently, salicylate may not act as an receptor in the traditional sense but through many targets in various developmental processes related to biochemistry, physiology and pathology in plants and animals ([PMID 14673096, 25584724] and summarized in [PMID 27303403]). The purified methylsalicylate esterase from Nicotiana tabacum (SABP2) [PMID 12223676] was studied with respect to local and systemic resistance against the tobacco mosaic virus (TMV) [PMID 14673096]. Biochemical and structural research of the protein revealed the high affinity towards salicylate which allows the regulation of the enzyme at distal, unaffected tissues. The catalytic triad characteristic for the α/β hydrolase superfamily (Ser-81, His-238, and Asp-210) was present in SABP2 with Ser-81 being determined as essential for esterase activity [PMID 15668381]. The SABP2 encoded protein was shown to also catalyze the conversion of acibenzolar-S-methyl to acibenzolar. Interestingly, SABP2 silenced plants treated with acibenzolar-S-methyl (ASM) were unable to induce the expression of pathogenesis related (PR) genes, especially PR-1 whereas the same plants treated with the esterase product, i.e. acibenzolar elicit a SAR response. This indicates that the SABP2 encoded methylsalicylate esterase does not act as receptor in the SAR immune response but rather as a biochemical mediator in the SAR signaling pathway [PMID 20621100]. In contrast to tobacco which has very low concentrations of salicylate in non-induced tissues, potato (Solanum tuberosum) contains naturally rather high amounts of salicylate. Nevertheless, the methylsalicyl esterase (MES1) characterized from potato exhibited not only comparable biochemical properties but also, via its catalyzed reaction to form salicylate from methylsalicylate, elicited corresponding immune responses in this plant. In general, silencing of MES1 in Solanum tuberosum resulted in a different SAR, increased the level of methylsalicylate at induced leaves under concurrent decreased levels of salicylate at distal, untreated tissues and diminished the expression of pathogen-related (PR) genes, e.g. PR-1 [PMID 20687805].

Reaction steps:
1. methylsalicylate + H2O => H+ + salicylate + methanol (EC 3.1.1.1; RXNQT-4366)
   enzyme: methylsalicylate esterase, encoded by Eucgr.I01005, Eucgr.I01002, Eucgr.I00998, Eucgr.I01000, Eucgr.I01006, Eucgr.I01008, Eucgr.I01001, Eucgr.I01007, Eucgr.I01011
2. acibenzolar-S-methyl + H2O => acibenzolar + methanol (EC 3.1.1.1; RXN18C3-61)
   no enzyme is linked to this step in the database

Genes (9): Eucgr.I01005, Eucgr.I01002, Eucgr.I00998, Eucgr.I01000, Eucgr.I01006, Eucgr.I01008, Eucgr.I01001, Eucgr.I01007, Eucgr.I01011
